AGORA2 Acinetobacter lwoffii SH145: Tyrosine metabolism
Organism: Acinetobacter lwoffii SH145
10 reactions and 31 genes.

reaction | equation | compartment | EC | gene rule | PMID
34DHOXPEGOX: 3, 4-Dihydroxyphenylethyleneglycol:NAD+ Oxidoreductase | 3,4-Dihydroxymandelaldehyde + H+ + NADH ⇌ 3,4-Dihydroxyphenylethyleneglycol + NAD+ | cytosol | 1.1.1.1 | HMPREF0017_RS14450 or HMPREF0017_RS02435 or HMPREF0017_RS10095 or WP_004281959.1 or WP_004281844.1 or PYW33_RS15375 [WP_004281840.1] or WP_004278811.1 or WP_004281843.1 or WP_004280863.1 or WP_004281911.1 or HMPREF0017_RS09345 or PYW33_RS03875 [WP_004280629.1] | -
DHEDAA: 2,4-dihydroxyhept-2-ene-1,7-dioic acid aldolase | 2,4-Dihydroxyhept-2-enedioate → Pyruvate + Succinic semialdehyde | cytosol | 4.1.2.52 | WP_004279848.1 | -
L_AROND: Arogenate dehydrogenase (NAD+) | L-Arogenate + NAD+ ⇌ CO2 + NADH + L-tyrosine | cytosol | 1.3.1.43 | 575588.3.428_23.peg | -
TYRTA: Tyrosine Transaminase | 2-Oxoglutarate + L-tyrosine ⇌ 3-(4-hydroxyphenyl)pyruvate + L-glutamate | cytosol | 2.6.1.1, 2.6.1.5, 2.6.1.57, 2.6.1.9 | 575588.3.1547_21.peg or 575588.3.392_21.peg or 575588.3.429_17.peg or 575588.3.749_20.peg | -
IOR3: indolepyruvate ferredoxin oxidoreductase (hydroxyphenylpyvurate) | 3-(4-hydroxyphenyl)pyruvate + CoA + Oxidized ferredoxin + H+ ⇌ CO2 + Reduced ferredoxin + 4-Hydroxyphenylacetyl-CoA | cytosol | 1.2.7.8 | - | -
PACCOAL2r: phenylacetate-CoA ligase (hydroxyphenylacetate) | 4-hydroxyphenylacetate + ATP + CoA ⇌ AMP + 4-Hydroxyphenylacetyl-CoA + Diphosphate | cytosol | 6.2.1.- | - | -
MPTI: 3-Maleylpyruvate cis-trans-isomerase | Maleylpyruvate ⇌ 3-Fumarylpyruvate | cytosol | - | PYW33_RS03755 [WP_004280661.1] or WP_039902364.1 or WP_004279806.1 or PYW33_RS15030 [WP_004281217.1] or WP_039901861.1 | -
PPND: prephenate dehydrogenase | NAD+ + Prephenate → 3-(4-hydroxyphenyl)pyruvate + CO2 + NADH | cytosol | 1.3.1.12 | 575588.3.428_23.peg | -
PPND2: PrephenateNADP+ oxidoreductase(decarboxylating) | NADP+ + Prephenate → 3-(4-hydroxyphenyl)pyruvate + CO2 + NADPH | cytosol | 1.3.1.13 | HMPREF0017_RS03165 | -
PTPT: ATP:[protein]-L-tyrosine O-phosphotransferase (receptor-type) | ATP + H+ + Protein tyrosine ⇌ Protein Tyrosine Phosphate + ADP | cytosol | - | WP_004281626.1 or WP_004280029.1 or WP_004282238.1 or PYW33_RS15765 [WP_004282152.1] or WP_004280971.1 or WP_004279863.1 or PYW33_RS06705 [WP_004278688.1] | -

Genes: HMPREF0017_RS14450, HMPREF0017_RS02435, HMPREF0017_RS10095, WP_004281959.1, WP_004281844.1, PYW33_RS15375, WP_004278811.1, WP_004281843.1, WP_004280863.1, WP_004281911.1, HMPREF0017_RS09345, PYW33_RS03875, WP_004279848.1, 575588.3.428_23.peg, PYW33_RS03755, WP_039902364.1, WP_004279806.1, PYW33_RS15030, WP_039901861.1, HMPREF0017_RS03165, WP_004281626.1, WP_004280029.1, WP_004282238.1, PYW33_RS15765, WP_004280971.1, WP_004279863.1, PYW33_RS06705, 575588.3.1547_21.peg, 575588.3.392_21.peg, 575588.3.429_17.peg, 575588.3.749_20.peg